Clusters of the STRING functional association network
Organism: Candida albicans SC5314

Proteasome accessory complex: RPN3, RPN1, CaO19.7264, CaO19.1993, RPT6, RPT2, RPN6, RPT5, RPN8, RPN5, RPN7, CaO19.213, RPN10, PR26, RPT1, RPT4
Reverse transcriptase domain, and Zinc finger: CaO19.1104, FGR24, FGR28, FGR14, FGR13
Mostly uncharacterized, incl. Domain found in Dishevelled, Egl-10, and Pleckstrin (DEP), and Vesicle transport protein SFT2: CaO19.389, CaO19.3572, CAALFM_C302710WA, MUC1, CaO19.4711, CaO19.3183, CaO19.3184, CaO19.6905, CaO19.7181, CaO19.730, RGD3, CaO19.7589, CaO19.6354, CaO19.2263, CaO19.5254, ALS5, CaO19.326, CaO19.2986, MCU1
Mixed, incl. Domain found in Dishevelled, Egl-10, and Pleckstrin (DEP), and Carbon utilization: CAALFM_C302710WA, MUC1, CaO19.4711, CaO19.730, RGD3, CaO19.6354, ALS5, MCU1
Mixed, incl. Iron chaperone activity, and Domain in cystathionine beta-synthase and other proteins.: CaO19.3572, CaO19.7589, CaO19.2263, CaO19.5254, CaO19.326, CaO19.2986
Mixed, incl. Trans-enoyl reductase-like, and FAD-binding 8: CaO19.1827, CaO19.7455, CaO19.6859, CaO19.3643, CaO19.3499, CaO19.2124, CaO19.7170, CaO19.7167, CaO19.3735, IFR2, CaO19.635, CaO19.7305, CFL11, CaO19.6869, CaO19.2312, HGT3, CaO19.2908, CaO19.5256, LAP3, CaO19.2429, PBR1, CaO19.2071, CaO19.3971, CaO19.5009, CaO19.5978, CaO19.5896
Mostly uncharacterized, incl. FAD-binding 8, and Kelch motif: CaO19.1827, CaO19.7455, CaO19.6859, CaO19.3643, CaO19.3499, CaO19.7170, CaO19.7167, CaO19.3735, CaO19.635, CaO19.7305, CFL11, CaO19.2312, HGT3, LAP3, PBR1, CaO19.5009, CaO19.5896
Mostly uncharacterized, incl. SUN family, and FAD-binding 8: CaO19.1827, CaO19.6859, CaO19.3643, CaO19.7170, CaO19.7167, CaO19.3735, CaO19.635, CaO19.7305, CFL11, PBR1, CaO19.5896
Mixed, incl. SUN family, and Zinc finger: CaO19.1827, CaO19.6859, CaO19.3643, CaO19.3735, CaO19.5896
Mixed, incl. FAD-binding 8, and Cell adhesion: CaO19.7170, CaO19.7167, CaO19.7305, CFL11, PBR1
Mixed, incl. Kelch motif, and Sulfur amino acid catabolic process: CaO19.7455, CaO19.3499, CaO19.2312, HGT3, LAP3, CaO19.5009
Trans-enoyl reductase-like, and Zinc-binding dehydrogenase: CaO19.2124, IFR2, CaO19.6869, CaO19.2908, CaO19.2429, CaO19.3971, CaO19.5978
Mixed, incl. Acetate transport, and NAD transport: CaO19.1393, ATO6, HET1, CaO19.5628, BTN1, CaO19.3714, ATO10, ATO9, CaO19.3051, FGR44
Acetate transport, and TRAM/LAG1/CLN8 homology domain: ATO6, BTN1, ATO10, ATO9, CaO19.3051
Mixed, incl. RMND1/Sif2-Sif3/Mrx10, DUF155, and Histidine phosphatase superfamily: CaO19.1034, CaO19.1889, CaO19.3158, HRT2, CaO19.4280, CaO19.3940, CaO19.7078, CaO19.7059, CaO19.7058, CaO19.6553, CaO19.5141, CaO19.3517, CaO19.7580, CaO19.1116, CaO19.1796, CaO19.5642, CaO19.2335, CaO19.5522, CaO19.1999, CaO19.6809, CaO19.904, CaO19.4595, PHO114, CaO19.5925
Mixed, incl. Phosphoglycerate mutase family, and PITH domain: CaO19.1034, CaO19.1889, HRT2, CaO19.4280, CaO19.7580, CaO19.1116, CaO19.1796, CaO19.2335, CaO19.1999, CaO19.6809, CaO19.904, CaO19.4595
Mixed, incl. Growth factor activity, and Peptidase M18: CaO19.1034, HRT2, CaO19.7580, CaO19.1796, CaO19.2335, CaO19.6809, CaO19.4595
Mixed, incl. Dsc E3 ubiquitin ligase complex, and Regulation of oxidoreductase activity: CaO19.7078, CaO19.6553, CaO19.3517, CaO19.5642, CaO19.5522
Mixed, incl. NADH:flavin oxidoreductase / NADH oxidase family, and AN1-like Zinc finger: CaO19.4474, CaO19.4902, CaO19.319, CaO19.7495, TES1, CaO19.1857, CaO19.673
Mixed, incl. Phospholipase A2 activity, and Zinc finger, PHD-finger: CaO19.6350, PLB4.5, CaO19.3722, CaO19.3721, COI1
Mixed, incl. E3 ubiquitin-protein ligase UBR1-like, and La-type HTH domain: CaO19.2110, CaO19.1488, CaO19.1588, SPT23, UBR1, ZCF11, SOK1, CaO19.2627, RPN4, CaO19.612, SLF1, CaO19.2697, CUP9
E3 ubiquitin-protein ligase UBR1-like, and Aminoacyltransferase activity: CaO19.2110, UBR1, SOK1, CaO19.2697, CUP9
Mixed, incl. Integral component of Golgi membrane, and FAD-binding 8: CaO19.4525, CAALFM_C106480CA, CaO19.177, CaO19.1160, CaO19.4922, CaO19.7228, CAALFM_C202800WA, CaO19.867, CaO19.2252, CaO19.2247, CaO19.2285, CAALFM_C208160CA, CaO19.7445, CaO19.4702, CaO19.4623, CaO19.3799, CaO19.3806, CaO19.1800, CaO19.1247, CaO19.1277, FRE3, CaO19.577, CaO19.6667, CUP1, CaO19.3957, CaO19.5534, CaO19.7096, CaO19.5131, CaO19.7193, CaO19.520, CaO19.6318, CaO19.3869, CaO19.3490, CAALFM_CR06850CA, CaO19.1845, CaO19.6138, CaO19.556, CaO19.6642, CaO19.6850, CaO19.1964, FYV10, OMA1, CaO19.5412, CaO19.5402, CaO19.6055, CaO19.6756, CaO19.2703, CaO19.4271, CaO19.4253, TIP1, DEF1-2, CaO19.5857, TVP23, SEY1
Mixed, incl. Integral component of Golgi membrane, and GID complex: CAALFM_C106480CA, CaO19.4922, CaO19.7228, CAALFM_C202800WA, CaO19.2285, CaO19.7445, CaO19.3806, CaO19.1247, CaO19.1277, CaO19.577, CaO19.6667, CUP1, CaO19.5534, CaO19.7096, CaO19.5131, CaO19.7193, CaO19.6318, CaO19.3869, CAALFM_CR06850CA, CaO19.6642, CaO19.6850, FYV10, OMA1, CaO19.5412, CaO19.6756, CaO19.2703, CaO19.4271, CaO19.4253, TIP1, TVP23
Mixed, incl. GID complex, and B30.2/SPRY domain superfamily: CaO19.7445, CaO19.3806, CaO19.1247, CaO19.1277, CaO19.577, CaO19.6667, CUP1, CaO19.7096, CaO19.5131, CaO19.7193, CaO19.3869, CaO19.6850, FYV10, OMA1, CaO19.5412, CaO19.2703, CaO19.4253
GID complex, and CTLH, C-terminal LisH motif: CaO19.3806, CaO19.5131, CaO19.6850, FYV10, CaO19.4253
Mixed, incl. Peptidase M48, and Mitophagy: CaO19.1247, CaO19.577, CUP1, CaO19.7096, OMA1
Yip1 domain, and Integral component of Golgi membrane: CAALFM_C106480CA, CaO19.4922, CaO19.7228, CAALFM_C202800WA, CaO19.2285, CaO19.5534, CaO19.6318, CAALFM_CR06850CA, CaO19.6642, CaO19.6756, CaO19.4271, TIP1, TVP23
Yip1 domain, and Integral component of Golgi membrane: CAALFM_C106480CA, CaO19.4922, CaO19.6642, CaO19.6756, TIP1, TVP23
Mixed, incl. Protein of unknown function DUF3112, and Endoplasmic reticulum tubular network organization: CaO19.4525, CaO19.177, CaO19.1160, CaO19.867, CaO19.2252, CaO19.2247, CAALFM_C208160CA, CaO19.4702, CaO19.3799, CaO19.1800, FRE3, CaO19.3957, CaO19.520, CaO19.3490, CaO19.1845, CaO19.6138, CaO19.556, CaO19.1964, CaO19.5402, CaO19.6055, CaO19.5857, SEY1
Mixed, incl. Protein of unknown function DUF3112, and Endoplasmic reticulum tubular network organization: CaO19.4525, CaO19.177, CaO19.1160, CaO19.867, CaO19.2252, CaO19.2247, CAALFM_C208160CA, CaO19.3799, CaO19.1800, FRE3, CaO19.3957, CaO19.3490, CaO19.6138, CaO19.556, CaO19.1964, CaO19.5857, SEY1
Mixed, incl. Endoplasmic reticulum membrane organization, and GTP cyclohydrolase activity: CaO19.2247, CAALFM_C208160CA, CaO19.3799, CaO19.3957, CaO19.5857, SEY1
Mixed, incl. Protein of unknown function DUF3112, and Bem1/Scd2, PX domain: CaO19.177, CaO19.867, CaO19.2252, CaO19.1800, FRE3, CaO19.1964
Mixed, incl. Fat storage-inducing transmembrane protein, and Endoplasmic reticulum inheritance: CaO19.5291, CaO19.6635, CaO19.698, CaO19.7596, CaO19.527
Proteasome subunit: SCL1, PRE3, CaO19.2755, CaO19.4230, PRE10, PUP3, PRE5, PRE6, PRE8, PUP1, PUP2, PRE2, PRE9, PRE1
Anaphase-promoting complex, and SS18 family: CaO19.3148, CTA6, CaO19.4148, CaO19.3471, FGR12, SPO75, CaO19.4400
Mostly uncharacterized, incl. Group I intron splicing, and Cytochrome c oxidase subunit IV family: CaO19.660, CaO19.1533, CaO19.5780, CaO19.2513, USO6, CaO19.1794, CaO19.7194, CaO19.1735, CaO19.1090, CaO19.1360, MRP8, RNY1-B, CaO19.5012, CaO19.4569
Mixed, incl. Ribonuclease T2-like, and Serine aminopeptidase, S33: CaO19.660, CaO19.1533, CaO19.5780, USO6, MRP8, RNY1-B, CaO19.4569
Mixed, incl. Group I intron splicing, and Cytochrome c oxidase subunit IV family: CaO19.2513, CaO19.1794, CaO19.7194, CaO19.1735, CaO19.1090, CaO19.1360, CaO19.5012
Mostly uncharacterized, incl. DDE transposase sub-family, and Reverse transcriptase domain: CaO19.3057, CaO19.6194, CaO19.4734, CaO19.875, ORF298, CaO19.1125, MFA1, CaO19.4069, CaO19.1610, CaO19.6978, CaO19.7396, CaO19.3820, CaO19.1266, CAALFM_C406660WA, CaO19.3658, CaO19.5527, CaO19.7487, CaO19.1330, CaO19.1200, CaO19.2826, CaO19.6744, CaO19.4738
